EMBL GEMs Pelagibacterium halotolerans B2: Glycolysis
Organism: Pelagibacterium halotolerans B2
3 reactions and 2 genes.
The model file names no subsystems; reactions are grouped by the subsystem or pathway that their identifiers have in BiGG, VMH, KEGG or MetaCyc, so a group may be only a fragment of its pathway.

1. Dehydrogluconokinase (2DHGLCK), EC 2.7.1.13
   ATP + 2 H+ + 2-Dehydro-D-gluconate -> ADP + 6-Phospho-2-dehydro-D-gluconate  (cytosol)
   Genes: WP_014129377.1

2. Phosphogluconate 2 dehydrogenase (PGLCNDH), EC 1.1.1.43
   Nicotinamide adenine dinucleotide phosphate - reduced + 6-Phospho-2-dehydro-D-gluconate <-> 6-Phospho-D-gluconate + 2 H+ + Nicotinamide adenine dinucleotide phosphate  (cytosol)
   Genes: WP_014132582.1

3. GADktpp, EC 1.1.99.3
   Flavin adenine dinucleotide oxidized [cytosol] + D-Gluconate [periplasm] <-> Flavin adenine dinucleotide reduced [cytosol] + 2-Dehydro-D-gluconate [periplasm]

Genes: WP_014129377.1, WP_014132582.1